# Starch and sucrose metabolism - Mesoplasma tabanidae
KEGG pathway mtab00500
Organism: Mesoplasma tabanidae (Prokaryotes > Bacteria > Mycoplasmatota > Mesoplasma)
Projected from a reference pathway through KEGG orthologs, so not all of it need apply to this organism.
Class: Metabolism > Carbohydrate metabolism

Reactions
  D-Glucose 1-phosphate <=> D-Glucose 6-phosphate (R08639, EC 5.4.2.2). Catalysed by phosphoglucomutase: manB (MTABA_v1c01270).
  D-Glucose => D-Glucose 6-phosphate. ATP + D-Glucose <=> ADP + D-Glucose 6-phosphate (R00299, EC 2.7.1.2). Catalysed by glucokinase: glk (MTABA_v1c05420).
  D-Glucose 6-phosphate <=> D-Fructose 6-phosphate (R00771, EC 5.3.1.9). Catalysed by glucose-6-phosphate isomerase: pgi (MTABA_v1c02680).
  alpha,alpha'-Trehalose 6-phosphate => D-Glucose + D-Glucose 6-phosphate. H2O + alpha,alpha'-Trehalose 6-phosphate <=> D-Glucose + D-Glucose 6-phosphate (R00837, EC 3.2.1.93). Catalysed by trehalose-6-phosphate hydrolase: treC (MTABA_v1c05440).
  alpha,alpha-Trehalose => alpha,alpha'-Trehalose 6-phosphate. alpha,alpha-Trehalose + Protein N(pi)-phospho-L-histidine <=> alpha,alpha'-Trehalose 6-phosphate + Protein histidine (R02780, EC 2.7.1.201). Catalysed by sugar PTS system EIIA component: crr (MTABA_v1c01970); trehalose PTS system EIIBC or EIIBCA component: treB (MTABA_v1c05460), treB (MTABA_v1c05770).
  6-Phospho-beta-D-glucosyl-(1,4)-D-glucose => D-Glucose 6-phosphate + D-Glucose. 6-Phospho-beta-D-glucosyl-(1,4)-D-glucose + H2O <=> D-Glucose + D-Glucose 6-phosphate (R00839, EC 3.2.1.86). Catalysed by 6-phospho-beta-glucosidase: bglA (MTABA_v1c01860), bglA (MTABA_v1c04760).
  Maltose => Maltose 6'-phosphate. Protein N(pi)-phospho-L-histidine + Maltose <=> Protein histidine + Maltose 6'-phosphate (R04111, EC 2.7.1.208). Catalysed by sugar PTS system EIIA component: crr.
  Sucrose => D-Glucose + D-Fructose. Sucrose + H2O <=> D-Fructose + D-Glucose (R00801, EC 3.2.1.26). Catalysed by beta-fructofuranosidase: scrB (MTABA_v1c05640), scrB (MTABA_v1c05760).
  D-Fructose => D-Fructose 6-phosphate. ATP + D-Fructose <=> ADP + D-Fructose 6-phosphate (R00760, EC 2.7.1.4). Catalysed by fructokinase: scrK (MTABA_v1c05630).
  Sucrose => Sucrose 6-phosphate. Sucrose + Protein N(pi)-phospho-L-histidine <=> Sucrose 6-phosphate + Protein histidine (R00811, EC 2.7.1.211). Catalysed by sucrose PTS system EIIBCA or EIIBC component: scrA (MTABA_v1c05650), scrA (MTABA_v1c05670).
  Sucrose 6-phosphate => D-Fructose + D-Glucose 6-phosphate. Sucrose 6-phosphate + H2O <=> D-Fructose + D-Glucose 6-phosphate (R03921, EC 3.2.1.26). Catalysed by beta-fructofuranosidase: scrB.
